Organism: Tractidigestivibacter scatoligenes. Proteins placed by automatic annotation (unreviewed entries).

Member: glycerol-3-phosphate dehydrogenase [NAD(P)(+)] (EC 1.1.1.94); glycerol-3-phosphate dehydrogenase (NAD(+)) (EC 1.1.1.8). Genes: gpsA (AUL39_05040, A0A100YW30)
  sn-glycerol 3-phosphate + NAD(+) = dihydroxyacetone phosphate + NADH + H(+) [RHEA:11092]
  sn-glycerol 3-phosphate + NADP(+) = dihydroxyacetone phosphate + NADPH + H(+) [RHEA:11096]

Pathway: glycerophospholipid metabolism (membrane lipid metabolism) in Tractidigestivibacter scatoligenes.
